Protoporphyrin-IX biosynthesis in Actinopolyspora mortivallis

Class: Porphyrin-containing compound metabolism. Proteins placed by automatic annotation (unreviewed entries).

Sub-pathway: 5-aminolevulinate from L-glutamyl-tRNA(Glu)
Step 1 of 2: glutamyl-tRNA reductase (EC 1.2.1.70). Genes: hemA (CEP50_07730, A0A2T0GXM9)
  (S)-4-amino-5-oxopentanoate + tRNA(Glu) + NADP(+) = L-glutamyl-tRNA(Glu) + NADPH + H(+) [RHEA:12344]
Step 2 of 2: glutamate-1-semialdehyde 2,1-aminomutase (EC 5.4.3.8). Genes: hemL (CEP50_07780, A0A2T0GXM2)
  (S)-4-amino-5-oxopentanoate = 5-aminolevulinate [RHEA:14265]

Sub-pathway: coproporphyrinogen-III from 5-aminolevulinate
Step 1 of 4: porphobilinogen synthase (EC 4.2.1.24). Genes: CEP50_07745 (A0A2T0GXP0)
  2 5-aminolevulinate = porphobilinogen + 2 H2O + H(+) [RHEA:24064]
Step 4 of 4: uroporphyrinogen decarboxylase (EC 4.1.1.37). Genes: hemE (CEP50_00610, A0A2T0H1E1)
  uroporphyrinogen III + 4 H(+) = coproporphyrinogen III + 4 CO2 [RHEA:19865]
